KBase model GCF_000172995.2: Tryptophan metabolism
Organism: Halogeometricum borinquense DSM 11551
3 reactions and 3 genes.
The model file names no subsystems; reactions are grouped by the subsystem or pathway that their identifiers have in BiGG, VMH, KEGG or MetaCyc, so a group may be only a fragment of its pathway.

1. 3-Hydroxy-L-kynurenine hydrolase, EC 3.7.1.3
   H2O + 3-Hydroxy-L-kynurenine => L-Alanine + H+ + 3-Hydroxyanthranilate  (cytosol)
   Genes: kynU [HBOR_RS04390]

2. L-tryptophan indole-lyase (deaminating; pyruvate-forming), EC 4.1.99.1
   H2O + L-Tryptophan => NH3 + Pyruvate + indol  (cytosol)
   Genes: HBOR_RS01035

3. Indole-3-acetamide amidohydrolase, EC 3.5.1.4
   H2O + Indole-3-acetamide => NH3 + Indoleacetate  (cytosol)
   Genes: HBOR_RS02055